Organism: [Actinobacillus] rossii. Proteins placed by automatic annotation (unreviewed entries).

Member: glucosamine-1-phosphate N-acetyltransferase (EC 2.3.1.157); UDP-N-acetylglucosamine diphosphorylase (EC 2.7.7.23). Genes: glmU (NCTC10801_00678, A0A380TPQ6)
  alpha-D-glucosamine 1-phosphate + acetyl-CoA = N-acetyl-alpha-D-glucosamine 1-phosphate + CoA + H(+) [RHEA:13725]
  N-acetyl-alpha-D-glucosamine 1-phosphate + UTP + H(+) = UDP-N-acetyl-alpha-D-glucosamine + diphosphate [RHEA:13509]
Member: UDP-3-O-(3-hydroxymyristoyl)glucosamine N-acyltransferase (EC 2.3.1.191). Genes: lpxD (NCTC10801_00941, A0A380TQS5)
  a UDP-3-O-[(3R)-3-hydroxyacyl]-alpha-D-glucosamine + a (3R)-hydroxyacyl-[ACP] = a UDP-2-N,3-O-bis[(3R)-3-hydroxyacyl]-alpha-D-glucosamine + holo-[ACP] + H(+) [RHEA:53836]
Member: lipid-A-disaccharide synthase (EC 2.4.1.182). Genes: lpxB (NCTC10801_01105, A0A380TQD5)
  a lipid X + a UDP-2-N,3-O-bis[(3R)-3-hydroxyacyl]-alpha-D-glucosamine = a lipid A disaccharide + UDP + H(+) [RHEA:67828]

Pathway: LPS lipid A biosynthesis (bacterial outer membrane biogenesis) in [Actinobacillus] rossii.
